# Multi-process regulation > retrograde signalling

Organism: Oryza sativa Japonica Group
Source: MapMan bin assignment (MapMan store resource 541)

Multi-process regulation > retrograde signalling > chloroplast-to-nucleus signalling factor (GUN) (1):
- LOC4352523 (pentatricopeptide repeat-containing protein GUN1, chloroplastic)

Multi-process regulation > retrograde signalling > inositol-polyphosphate 1-phosphatase (SAL) (2):
- LOC4351685 (3'(2'),5'-bisphosphate nucleotidase)
- LOC4351686 (3'(2'),5'-bisphosphate nucleotidase-like)

Multi-process regulation > retrograde signalling > organellar-signalling mediator (RCD1) (5):
LOC4332145 LOC4334829 LOC4337365 LOC4340647 LOC4349501

Multi-process regulation > retrograde signalling > transcription factor (ABI4) (1):
LOC9271873

Identifier: 27.15
Parent bin: Multi-process regulation
Child terms with annotated genes: Multi-process regulation > retrograde signalling > chloroplast-to-nucleus signalling factor (GUN) (1); Multi-process regulation > retrograde signalling > inositol-polyphosphate 1-phosphatase (SAL) (2); Multi-process regulation > retrograde signalling > organellar-signalling mediator (RCD1) (5); Multi-process regulation > retrograde signalling > transcription factor (ABI4) (1)
